A KEGG organism pathway
Organism: Paenibacillus lutimineralis (Prokaryotes > Bacteria > Bacilli > Paenibacillus)
Projected from a reference pathway through KEGG orthologs, so not all of it need apply to this organism.

## Reactions
2-Oxo-3-hydroxy-4-phosphobutanoate <=> O-Phospho-4-hydroxy-L-threonine. O-Phospho-4-hydroxy-L-threonine + 2-Oxoglutarate <=> 2-Oxo-3-hydroxy-4-phosphobutanoate + L-Glutamate (R05085, EC 2.6.1.52). Catalysed by phosphoserine aminotransferase: serC (EI981_15590), serC (EI981_20855).
D-Ribose 5-phosphate + D-Glyceraldehyde 3-phosphate + L-Glutamine => Pyridoxal phosphate. D-Ribose 5-phosphate + D-Glyceraldehyde 3-phosphate + L-Glutamine <=> Pyridoxal phosphate + L-Glutamate + 3 H2O + Orthophosphate (R10089, EC 4.3.3.6). Catalysed by pyridoxal 5'-phosphate synthase pdxS subunit: pdxS (EI981_00430), pdxS (EI981_15610); pyridoxal 5'-phosphate synthase pdxT subunit: pdxT (EI981_00435), pdxT (EI981_15670).
O-Phospho-4-hydroxy-L-threonine => 4-Hydroxy-L-threonine. O-Phospho-4-hydroxy-L-threonine + H2O <=> 4-Hydroxy-L-threonine + Orthophosphate (R05086, EC 4.2.3.1). Catalysed by threonine synthase: EI981_27455.
Pyridoxal => Pyridoxal phosphate. ATP + Pyridoxal <=> ADP + Pyridoxal phosphate (R00174, EC 2.7.1.35). Catalysed by pyridoxine kinase: pdxK (EI981_13150).
Pyridoxine => Pyridoxine phosphate. ATP + Pyridoxine <=> ADP + Pyridoxine phosphate (R01909, EC 2.7.1.35). Catalysed by pyridoxine kinase: pdxK.
Pyridoxamine => Pyridoxamine phosphate. ATP + Pyridoxamine <=> ADP + Pyridoxamine phosphate (R02493, EC 2.7.1.35). Catalysed by pyridoxine kinase: pdxK.

## Compounds on the reference map, across all species
Pyridoxal phosphate; L-Glutamine; D-Ribose 5-phosphate; D-Glyceraldehyde 3-phosphate; Succinate semialdehyde; Pyridoxal; Glycolaldehyde; D-Erythrose 4-phosphate; Pyridoxine; Pyridoxamine; Pyridoxine phosphate; Pyridoxamine phosphate; 4-Pyridoxate; 4-Pyridoxolactone; 2-(Acetamidomethylene)succinate; 3-Hydroxy-2-methylpyridine-5-carboxylate; 4-Phospho-D-erythronate; 2-(Hydroxymethyl)-4-oxobutanoate; 3-Hydroxy-2-methylpyridine-4,5-dicarboxylate; 2-(Hydroxymethyl)-3-(acetamidomethylene)succinate; 3-Hydroxy-4-hydroxymethyl-2-methylpyridine-5-carboxylate; 2-Methyl-3-hydroxy-5-formylpyridine-4-carboxylate; Isopyridoxal; 5-Pyridoxolactone; 2-Oxo-3-hydroxy-4-phosphobutanoate; O-Phospho-4-hydroxy-L-threonine; 4-Hydroxy-L-threonine; 2-Amino-3-oxo-4-phosphonooxybutyrate; 3-Amino-2-oxopropyl phosphate

The pathway described above: Vitamin B6 metabolism - Paenibacillus lutimineralis
KEGG pathway plut00750
Class: Metabolism > Metabolism of cofactors and vitamins

## Modules complete in this genome
Pyridoxal phosphate biosynthesis, R5P + glyceraldehyde-3P + glutamine => pyridoxal-P (M00916)

## Related pathways
Glycolysis / Gluconeogenesis; Pentose phosphate pathway; Glyoxylate and dicarboxylate metabolism; Butanoate metabolism; Thiamine metabolism
